Isopentenyl diphosphate biosynthesis via DXP pathway in Candidatus Omnitrophus magneticus

Class: Isoprenoid biosynthesis. Proteins placed by automatic annotation (unreviewed entries).

Sub-pathway: isopentenyl diphosphate from 1-deoxy-D-xylulose 5-phosphate
Step 1 of 6: 1-deoxy-D-xylulose-5-phosphate reductoisomerase (EC 1.1.1.267). Genes: dxr (OMAG_001838, A0A0F0CSF3)
  2-C-methyl-D-erythritol 4-phosphate + NADP(+) = 1-deoxy-D-xylulose 5-phosphate + NADPH + H(+) [RHEA:13717]
Step 2 of 6: 2-C-methyl-D-erythritol 4-phosphate cytidylyltransferase (EC 2.7.7.60). Genes: ispD (OMAG_000474, A0A0F0CUE7)
  2-C-methyl-D-erythritol 4-phosphate + CTP + H(+) = 4-CDP-2-C-methyl-D-erythritol + diphosphate [RHEA:13429]
Step 3 of 6: 4-(cytidine 5'-diphospho)-2-C-methyl-D-erythritol kinase (EC 2.7.1.148). Genes: ispE (OMAG_001977, A0A0F0CRW9)
  4-CDP-2-C-methyl-D-erythritol + ATP = 4-CDP-2-C-methyl-D-erythritol 2-phosphate + ADP + H(+) [RHEA:18437]
Step 4 of 6: 2-C-methyl-D-erythritol 2,4-cyclodiphosphate synthase (EC 4.6.1.12). Genes: ispF (OMAG_001999, A0A0F0CLK7)
  4-CDP-2-C-methyl-D-erythritol 2-phosphate = 2-C-methyl-D-erythritol 2,4-cyclic diphosphate + CMP [RHEA:23864]
Step 5 of 6: (E)-4-hydroxy-3-methylbut-2-enyl-diphosphate synthase (flavodoxin) (EC 1.17.7.3). Genes: ispG (OMAG_002402, A0A0F0CKB6)
  (2E)-4-hydroxy-3-methylbut-2-enyl diphosphate + oxidized [flavodoxin] + H2O + 2 H(+) = 2-C-methyl-D-erythritol 2,4-cyclic diphosphate + reduced [flavodoxin] [RHEA:43604]
Step 6 of 6: 4-hydroxy-3-methylbut-2-enyl diphosphate reductase (EC 1.17.7.4). Genes: ispH (OMAG_000069, A0A0F0CVL7)
  dimethylallyl diphosphate + 2 oxidized [2Fe-2S]-[ferredoxin] + H2O = (2E)-4-hydroxy-3-methylbut-2-enyl diphosphate + 2 reduced [2Fe-2S]-[ferredoxin] + 2 H(+) [RHEA:24825]
  isopentenyl diphosphate + 2 oxidized [2Fe-2S]-[ferredoxin] + H2O = (2E)-4-hydroxy-3-methylbut-2-enyl diphosphate + 2 reduced [2Fe-2S]-[ferredoxin] + 2 H(+) [RHEA:24488]
